A KEGG organism pathway
Organism: Sander vitreus (walleye) (Eukaryotes > Animals > Fishes > other Teleostei)
Derived from the reference map by orthology, which does not show that the pathway is active here.
Only part of this genome's gene assignments is listed here.

[Reactions]
L-Glutamate <=> Ammonia. L-Glutamate + NAD+ + H2O <=> 2-Oxoglutarate + Ammonia + NADH + H+ (R00243, EC 1.4.1.3). Catalysed by glutamate dehydrogenase (NAD(P)+): glud1b (144536757), 144537726.
L-Glutamate <=> Ammonia. L-Glutamate + NADP+ + H2O <=> 2-Oxoglutarate + Ammonia + NADPH + H+ (R00248, EC 1.4.1.3). Catalysed by glutamate dehydrogenase (NAD(P)+): glud1b, 144537726.

This pathway is Nitrogen metabolism - Sander vitreus (walleye).
KEGG pathway svit00910
Class: Metabolism > Energy metabolism
